Protoheme biosynthesis in Hordeum vulgare subsp. vulgare

Class: Porphyrin-containing compound metabolism. Proteins placed by automatic annotation (unreviewed entries).

Sub-pathway: protoheme from protoporphyrin-IX
Step 1 of 1: protoporphyrin ferrochelatase (EC 4.98.1.1). Genes: F2CU90, F2CUW3, F2D3R6, LOC123428101 (A0A8I6W5A5), LOC123395457 (A0A8I6XE10)
  heme b + 2 H(+) = protoporphyrin IX + Fe(2+) [RHEA:22584]

Not placed at a step:
Other members. Genes: LOC123428101 (A0A8I6WBZ4)
